Purine and Pyrimidine Biosynthesis in Geodermatophilus africanus DSM 45422
Subsystem of EMBL GEMs Geodermatophilus africanus DSM 45422, a genome-scale metabolic model of Geodermatophilus africanus DSM 45422. It holds 22 reactions and 25 genes.
The model file names no subsystems; reactions are grouped by the subsystem or pathway that their identifiers have in BiGG, VMH, KEGG or MetaCyc, so a group may be only a fragment of its pathway.

- L-Aspartate + GTP + IMP => N6-(1,2-Dicarboxyethyl)-AMP + GDP + 2 H+ + Phosphate in the cytosol. Adenylosuccinate synthase (EC 6.3.4.4), encoded by WP_091157795.1.
- N6-(1,2-Dicarboxyethyl)-AMP <=> AMP + Fumarate in the cytosol. Adenylsuccinate lyase (EC 4.3.2.2), encoded by WP_091157810.1.
- (S)-2-[5-Amino-1-(5-phospho-D-ribosyl)imidazole-4-carboxamido]succinate <=> 5-Amino-1-(5-Phospho-D-ribosyl)imidazole-4-carboxamide + Fumarate in the cytosol. Adenylosuccinate lyase (EC 4.3.2.2), encoded by WP_091157810.1.
- 10-Formyltetrahydrofolate + 5-Amino-1-(5-Phospho-D-ribosyl)imidazole-4-carboxamide <=> 5-Formamido-1-(5-phospho-D-ribosyl)imidazole-4-carboxamide + 5,6,7,8-Tetrahydrofolate in the cytosol. Phosphoribosylaminoimidazolecarboxamide formyltransferase (EC 2.1.2.3), encoded by WP_091156468.1.
- H2O + IMP <=> 5-Formamido-1-(5-phospho-D-ribosyl)imidazole-4-carboxamide in the cytosol. IMP cyclohydrolase (EC 3.5.4.10), encoded by WP_091156468.1.
- 10-Formyltetrahydrofolate + N1-(5-Phospho-D-ribosyl)glycinamide <=> N2-Formyl-N1-(5-phospho-D-ribosyl)glycinamide + H+ + 5,6,7,8-Tetrahydrofolate in the cytosol. Phosphoribosylglycinamide formyltransferase (EC 2.1.2.2), encoded by WP_091156472.1.
- ATP + N2-Formyl-N1-(5-phospho-D-ribosyl)glycinamide + L-Glutamine + H2O => ADP + 2-(Formamido)-N1-(5-phospho-D-ribosyl)acetamidine + L-Glutamate + H+ + Phosphate in the cytosol. Phosphoribosylformylglycinamidine synthase (EC 6.3.5.3), encoded by WP_091157821.1 and WP_091157823.1.
- ATP + 2-(Formamido)-N1-(5-phospho-D-ribosyl)acetamidine => ADP + 5-amino-1-(5-phospho-D-ribosyl)imidazole + 2 H+ + Phosphate in the cytosol. Phosphoribosylaminoimidazole synthase (EC 6.3.3.1), encoded by WP_091157837.1.
- 5-amino-1-(5-phospho-D-ribosyl)imidazole + ATP + Bicarbonate => 5-phosphoribosyl-5-carboxyaminoimidazole + ADP + H+ + Phosphate in the cytosol. Phosphoribosylaminoimidazole carboxylase (EC 6.3.4.18), encoded by WP_091159876.1.
- 5-amino-1-(5-phospho-D-ribosyl)imidazole-4-carboxylate <=> 5-phosphoribosyl-5-carboxyaminoimidazole in the cytosol. Phosphoribosylaminoimidazole carboxylase (mutase rxn) (EC 5.4.99.18), encoded by WP_091159876.1.
- L-Aspartate + Carbamoyl phosphate => N-Carbamoyl-L-aspartate + H+ + Phosphate in the cytosol. Aspartate carbamoyltransferase (EC 2.1.3.2), encoded by WP_091155830.1.
- (S)-Dihydroorotate + H2O <=> N-Carbamoyl-L-aspartate + H+ in the cytosol. Dihydroorotase (EC 3.5.2.3), encoded by WP_091155833.1.
- ATP + L-Glutamine + H2O + UTP => ADP + CTP + L-Glutamate + 2 H+ + Phosphate in the cytosol. CTP synthase (glutamine) (EC 6.3.4.2), encoded by WP_091161932.1.
- (S)-Dihydroorotate + O2 => Hydrogen peroxide + Orotate in the cytosol. Dihydoorotic acid dehydrogenase  irreversible (EC 1.3.99.11), encoded by WP_091156267.1.
- Orotidine 5'-phosphate + Diphosphate <=> Orotate + 5-Phospho-alpha-D-ribose 1-diphosphate in the cytosol. Orotate phosphoribosyltransferase (EC 2.4.2.10), encoded by WP_091158003.1.
- L-Glutamine + H2O + 5-Phospho-alpha-D-ribose 1-diphosphate => L-Glutamate + Diphosphate + 5-Phospho-beta-D-ribosylamine in the cytosol. Glutamine phosphoribosyldiphosphate amidotransferase (EC 2.4.2.14), encoded by WP_091155587.1 or WP_091157835.1.
- ATP + Glycine + 5-Phospho-beta-D-ribosylamine <=> ADP + N1-(5-Phospho-D-ribosyl)glycinamide + H+ + Phosphate in the cytosol. Phosphoribosylglycinamide synthase (EC 6.3.4.13), encoded by WP_091157803.1.
- H2O + IMP + Nicotinamide adenine dinucleotide => H+ + Nicotinamide adenine dinucleotide - reduced + Xanthosine 5'-phosphate in the cytosol. IMP dehydrogenase (EC 1.1.1.205), encoded by WP_091154011.1 or WP_091160486.1 or (WP_091156578.1 and WP_091156582.1 and WP_091160995.1).
- ATP + Ammonium + Xanthosine 5'-phosphate => AMP + GMP + 2 H+ + Diphosphate in the cytosol. GMP synthase (EC 6.3.5.2), encoded by WP_091155100.1.
- ATP + L-Glutamine + H2O + Xanthosine 5'-phosphate => AMP + L-Glutamate + GMP + 2 H+ + Diphosphate in the cytosol. GMP synthase (EC 6.3.5.2), encoded by WP_091155100.1 or WP_091156576.1.
- H+ + Orotidine 5'-phosphate => CO2 + UMP in the cytosol. Orotidine-5'-phosphate decarboxylase (EC 4.1.1.23), encoded by WP_091155846.1.
- 5-amino-1-(5-phospho-D-ribosyl)imidazole-4-carboxylate + L-Aspartate + ATP => (S)-2-[5-Amino-1-(5-phospho-D-ribosyl)imidazole-4-carboxamido]succinate + ADP + H+ + Phosphate in the cytosol. Phosphoribosylaminoimidazolesuccinocarboxamide synthase (EC 6.3.2.6), encoded by WP_091157813.1.